A KEGG organism pathway
Organism: Candida dubliniensis (Eukaryotes > Fungi > Ascomycetes > Pichiomycetes)
Genes are placed on KEGG's reference pathway by orthology. The organism may not use every step.

[Interactions and regulation (reference wiring, genes placed by orthology)]
Sirolimus (JAN/USAN/INN) is linked to CD36_21600 [MTOR] (relation type not given).
CD36_21600 [MTOR] activates the complex of CD36_50840 [SNRPD3] + CD36_00880 [SIN3A] + CD36_42450 [UME6]/CD36_05880 [UME6].
CD36_84190 [WSC]/CD36_62960 [WSC] indirectly activates PKC1.
PKC1 activates CD36_72650 [BCK1] by phosphorylation.
CD36_72650 [BCK1] activates CD36_20220 [MKK1_2] by phosphorylation.
CD36_20220 [MKK1_2] activates MKC1 by phosphorylation.
SLN1 indirectly inhibits CD36_12910 [SSK1].
CD36_12910 [SSK1] indirectly activates CD36_86000 [PBS2].
CD36_86000 [PBS2] activates HOG1 by phosphorylation.
HOG1 indirectly activates CD36_19500 [CSNK2A] group (CD36_19500 [CSNK2A], CD36_35460 [CSNK2A], CD36_52540 [CSNK2B], CD36_15280 [CSNK2B]).
CD36_70330 [FIS1] activates CD36_85490 [DNM1L].
CD36_85490 [DNM1L] activates CD36_41690 [ATG11].
The complex of CD36_05840 [MDM34] + CD36_19360 [MDM10] + CD36_71040 [MDM12] + CD36_40610 [MMM1] activates CD36_85490 [DNM1L].

[Genes]
CD36_21600: Phosphatidylinositol 3-kinase, putative [K07203; EC 2.7.11.1]
CD36_50840: small nuclear ribonucleoprotein, putative [K11088]
CD36_00880: Sin3p-Rpd3p histone-deacetylase complex, DNA binding subunit, putative [K11644]
CD36_42450: zinc cluster transcription factor, putative [K09243]
CD36_05880: hypothetical protein [K09243]
CD36_45280: subunit of the mitochondrial inner membrane I-AAA protease complex, putative [K08955; EC 3.4.24.-]
CD36_84190: cell wall integrity and stress response component, putative [K11244]
CD36_62960: cell wall integrity and stress response protein, putative [K11244]
PKC1 (CD36_84410): protein kinase C, putative [K02677; EC 2.7.11.13]
CD36_72650: MAPKKK serine/threonine-protein kinase, putative [K11229; EC 2.7.11.25]
CD36_20220: mitogen-activated kinase kinase (MAKK), putative [K08294; EC 2.7.12.2]
MKC1 (CD36_25140): mitogen-activated protein kinase, putative [K04464; EC 2.7.11.24]
SLN1 (CD36_26000): histidine kinase, putative [K11231; EC 2.7.13.3]
CD36_12910: (oxidative stress) response regulator, putative [K11233]
CD36_86000: MAP kinase kinase, putative [K11227; EC 2.7.12.2]
HOG1 (CD36_18080): map kinase hog1, putative [K04441; EC 2.7.11.24]
CD36_19500: casein kinase II subunit alpha', putative [K03097; EC 2.7.11.1]
CD36_35460: casein kinase II subunit alpha, putative [K03097; EC 2.7.11.1]
CD36_52540: beta' regulatory subunit of casein kinase 2, putative [K03115]
CD36_15280: casein kinase II, regulatory (beta) subunit, putative [K03115]
CD36_70330: mitochondria fission protein, putative [K17969]
CD36_85490: dynamin-related protein, putative [K17065; EC 3.6.5.5]
CD36_41690: autophagy-related protein, putative [K08330]
CD36_05840: hypothetical protein [K17775]
CD36_19360: mitochondrial inheritance component Mdm10p, putative [K17774]
CD36_71040: mitochondrial inheritance complex (MDM12/MDM10/MMM1) subunit, putative [K17765]
CD36_40610: mitochondrial outer membrane protein, putative [K17764]
CD36_05380: autophagy-related protein 8 precursor ATG8, putative [K08341]
CD36_44160: serine/threonine-protein kinase, putative [K08269; EC 2.7.11.1]
CD36_24220: hypothetical protein [K19717]
CD36_33430: protein phosphatase, putative [K19708; EC 3.1.3.16, 3.1.3.43]
CD36_81060: 1-phosphatidylinositol-4-phosphate kinase, putative [K00889; EC 2.7.1.68]
CD36_09060: hypothetical protein [K18191]
CD36_61650: DNA polymerase gamma subunit, putative [K02332; EC 2.7.7.7]
CD36_01220: mitochondrial inner membrane protein involved in potassium ion transport, putative [K17800]
CD36_60090: ubiquitin carboxyl-terminal hydrolase, putative [K11841; EC 3.4.19.12]
CD36_64830: brefeldin-A sensitivity protein, putative [K19718]

This pathway is Mitophagy - yeast - Candida dubliniensis.
KEGG pathway cdu04139
Class: Cellular Processes > Transport and catabolism
